# Arginine and proline metabolism - Capnocytophaga sputigena
KEGG pathway cspu00330
Organism: Capnocytophaga sputigena (Prokaryotes > Bacteria > Bacteroidota > Capnocytophaga)
The steps and any description are KEGG's general ones. This genome's genes are matched to them by orthology.
Only part of this genome's gene assignments is listed here.
Class: Metabolism > Amino acid metabolism

## Proline degradation, proline => glutamate (module M00970, complete in this genome)
1. L-Proline => (S)-1-Pyrroline-5-carboxylate. L-Proline + Quinone <=> (S)-1-Pyrroline-5-carboxylate + Hydroquinone (R01253, EC 1.5.5.2). Catalysed by proline dehydrogenase: CGC55_03680.
2. (S)-1-Pyrroline-5-carboxylate <=> L-Glutamate 5-semialdehyde. L-Glutamate 5-semialdehyde <=> (S)-1-Pyrroline-5-carboxylate + H2O (R03314). Non-enzymatic.
3. L-Glutamate 5-semialdehyde => L-Glutamate. L-Glutamate 5-semialdehyde + NADP+ + H2O <=> L-Glutamate + NADPH + H+ (R13148, EC 1.2.1.88). Catalysed by 1-pyrroline-5-carboxylate dehydrogenase: pruA (CGC55_03960).

## Polyamine biosynthesis, arginine => agmatine => putrescine => spermidine (module M00133, partly present)
1. L-Arginine => Agmatine. L-Arginine <=> Agmatine + CO2 (R00566, EC 4.1.1.19). Catalysed by arginine decarboxylase: CGC55_01835.
2. Agmatine => Putrescine. Agmatine + H2O <=> Putrescine + Urea (R01157, EC 3.5.3.11). Catalysed by agmatinase: speB (CGC55_01445).
3. New starting compound: S-Adenosyl-L-methionine => S-Adenosylmethioninamine. Reaction R00178.
4. S-Adenosylmethioninamine + Putrescine => Spermidine. Reaction R01920.

## Further reactions
L-Ornithine <=> L-Glutamate 5-semialdehyde. L-Ornithine + 2-Oxoglutarate <=> L-Glutamate 5-semialdehyde + L-Glutamate (R00667, EC 2.6.1.13). Catalysed by ornithine--oxo-acid transaminase: rocD (CGC55_12815).
Putrescine => N-Acetylputrescine. Acetyl-CoA + Putrescine <=> CoA + N-Acetylputrescine (R01154, EC 2.3.1.57). Catalysed by diamine N-acetyltransferase: CGC55_13270.
L-Glutamate 5-semialdehyde => L-Glutamate. L-Glutamate 5-semialdehyde + NAD+ + H2O <=> L-Glutamate + NADH + H+ (R00245, EC 1.2.1.88). Catalysed by 1-pyrroline-5-carboxylate dehydrogenase: pruA.
(S)-1-Pyrroline-5-carboxylate => L-Glutamate. (S)-1-Pyrroline-5-carboxylate + NAD+ + 2 H2O <=> L-Glutamate + NADH + H+ (R00707, EC 1.2.1.88). Catalysed by 1-pyrroline-5-carboxylate dehydrogenase: pruA.
L-4-Hydroxyglutamate semialdehyde => L-erythro-4-Hydroxyglutamate. L-erythro-4-Hydroxyglutamate + NADH + H+ <=> L-4-Hydroxyglutamate semialdehyde + NAD+ + H2O (R05051, EC 1.2.1.88). Catalysed by 1-pyrroline-5-carboxylate dehydrogenase: pruA.
L-erythro-4-Hydroxyglutamate => (4R)-4-Hydroxy-2-oxoglutarate. L-erythro-4-Hydroxyglutamate + 2-Oxoglutarate <=> (4R)-4-Hydroxy-2-oxoglutarate + L-Glutamate (R05052, EC 2.6.1.1). Catalysed by aspartate aminotransferase: CGC55_01430, CGC55_13320.
L-1-Pyrroline-3-hydroxy-5-carboxylate => L-erythro-4-Hydroxyglutamate. L-1-Pyrroline-3-hydroxy-5-carboxylate + NAD+ + 2 H2O <=> L-erythro-4-Hydroxyglutamate + NADH + H+ (R04444, EC 1.2.1.88). Catalysed by 1-pyrroline-5-carboxylate dehydrogenase: pruA.
L-1-Pyrroline-3-hydroxy-5-carboxylate => L-erythro-4-Hydroxyglutamate. L-1-Pyrroline-3-hydroxy-5-carboxylate + NADP+ + 2 H2O <=> L-erythro-4-Hydroxyglutamate + NADPH + H+ (R04445, EC 1.2.1.88). Catalysed by 1-pyrroline-5-carboxylate dehydrogenase: pruA.

## Modules complete in this genome
Proline degradation, proline => glutamate (M00970)
